RNA processing > RNA splicing > U1/U2/U4/U5-associated Sm accessory ribonucleoprotein complex > Sm-F component
Arabidopsis thaliana, MapMan bin assignment (Mercator4 X4, Ensembl Plants 39)

Identifier: 16.4.2.6
Parent bin: RNA processing > RNA splicing > U1/U2/U4/U5-associated Sm accessory ribonucleoprotein complex

Genes assigned to this bin (1):
- RUXF (small nuclear ribonucleoprotein F)
